Pathway: Pyruvate metabolism - Rhizobium leguminosarum bv. trifolii CB782
KEGG pathway rlu00620
Organism: Rhizobium leguminosarum bv. trifolii CB782 (Prokaryotes > Bacteria > Alphaproteobacteria > Rhizobium)
Projected from a reference pathway through KEGG orthologs, so not all of it need apply to this organism.
Class: Metabolism > Carbohydrate metabolism

Pyruvate oxidation, pyruvate => acetyl-CoA (module M00307, complete in this genome)
(1) Pyruvate + Thiamin diphosphate => 2-(alpha-Hydroxyethyl)thiamine diphosphate. Pyruvate + Thiamin diphosphate <=> 2-(alpha-Hydroxyethyl)thiamine diphosphate + CO2 (R00014, EC 1.2.4.1). Catalysed by pyruvate dehydrogenase E1 component subunit alpha: RLEG12_19495; pyruvate dehydrogenase E1 component subunit beta: RLEG12_19500.
(2) 2-(alpha-Hydroxyethyl)thiamine diphosphate + Enzyme N6-(lipoyl)lysine <=> [Dihydrolipoyllysine-residue acetyltransferase] S-acetyldihydrolipoyllysine + Thiamin diphosphate (R03270, EC 1.2.4.1). Catalysed by pyruvate dehydrogenase E1 component subunit alpha: RLEG12_19495; pyruvate dehydrogenase E1 component subunit beta: RLEG12_19500.
(3) [Dihydrolipoyllysine-residue acetyltransferase] S-acetyldihydrolipoyllysine <=> Acetyl-CoA + Enzyme N6-(dihydrolipoyl)lysine. Acetyl-CoA + Enzyme N6-(dihydrolipoyl)lysine <=> CoA + [Dihydrolipoyllysine-residue acetyltransferase] S-acetyldihydrolipoyllysine (R02569, EC 2.3.1.12). Catalysed by pyruvate dehydrogenase E2 component (dihydrolipoyllysine-residue acetyltransferase): RLEG12_19505.
* Alternative to steps 1-3: Pyruvate => Acetyl-CoA. Pyruvate + CoA + NAD+ <=> Acetyl-CoA + CO2 + NADH + H+ (R00209, EC 1.2.1.104). Catalysed by pyruvate dehydrogenase E1 component subunit alpha: RLEG12_19495; pyruvate dehydrogenase E1 component subunit beta: RLEG12_19500; dihydrolipoyl dehydrogenase: RLEG12_05220, RLEG12_19520, RLEG12_29810; pyruvate dehydrogenase E2 component (dihydrolipoyllysine-residue acetyltransferase): RLEG12_19505.
(4) Enzyme N6-(dihydrolipoyl)lysine <=> Enzyme N6-(lipoyl)lysine. Enzyme N6-(dihydrolipoyl)lysine + NAD+ <=> Enzyme N6-(lipoyl)lysine + NADH + H+ (R07618, EC 1.8.1.4). Catalysed by dihydrolipoyl dehydrogenase: RLEG12_05220, RLEG12_19520, RLEG12_29810.

CAM (Crassulacean acid metabolism), light (module M00169, complete in this genome)
(1) (S)-Malate <=> Pyruvate + CO2. (S)-Malate + NADP+ <=> Pyruvate + CO2 + NADPH + H+ (R00216, EC 1.1.1.40). Catalysed by malate dehydrogenase (oxaloacetate-decarboxylating)(NADP+): RLEG12_11485, RLEG12_21395.
(2) Pyruvate <=> Phosphoenolpyruvate. ATP + Pyruvate + Orthophosphate <=> AMP + Phosphoenolpyruvate + Diphosphate (R00206, EC 2.7.9.1). Catalysed by pyruvate, orthophosphate dikinase: RLEG12_14645.

Further reactions
* Acetyl phosphate <=> Acetate. ATP + Acetate <=> ADP + Acetyl phosphate (R00315, EC 2.7.2.1). Catalysed by acetate kinase: RLEG12_27375.
* Oxaloacetate <=> (S)-Malate. (S)-Malate + NAD+ <=> Oxaloacetate + NADH + H+ (R00342, EC 1.1.1.37). Catalysed by malate dehydrogenase: RLEG12_29865.
* Phosphoenolpyruvate => Pyruvate. ATP + Pyruvate <=> ADP + Phosphoenolpyruvate (R00200, EC 2.7.1.40). Catalysed by pyruvate kinase: RLEG12_27885.
* Acetyl phosphate => Acetate. Acetyl phosphate + H2O <=> Acetate + Orthophosphate (R00317, EC 3.6.1.7). Catalysed by acylphosphatase: RLEG12_21485.
* Acetate <=> Acetyl adenylate. ATP + Acetate <=> Diphosphate + Acetyl adenylate (R00316, EC 6.2.1.1). Catalysed by acetyl-CoA synthetase: RLEG12_09890, RLEG12_29140, RLEG12_31200.
* Acetyl adenylate <=> Acetyl-CoA. Acetyl adenylate + CoA <=> AMP + Acetyl-CoA (R00236, EC 6.2.1.1). Catalysed by acetyl-CoA synthetase: RLEG12_09890, RLEG12_29140, RLEG12_31200.
* Acetyl-CoA => Acetoacetyl-CoA. 2 Acetyl-CoA <=> CoA + Acetoacetyl-CoA (R00238, EC 2.3.1.9). Catalysed by acetyl-CoA C-acetyltransferase: RLEG12_05195, RLEG12_06280, RLEG12_12395, RLEG12_30705.
* Acetyl-CoA => (S)-Malate. (S)-Malate + CoA <=> Acetyl-CoA + H2O + Glyoxylate (R00472, EC 2.3.3.9). Catalysed by malate synthase: RLEG12_31540.
* Pyruvate => Oxaloacetate. ATP + Pyruvate + HCO3- <=> ADP + Orthophosphate + Oxaloacetate (R00344, EC 6.4.1.1). Catalysed by pyruvate carboxylase: RLEG12_30790.
* Acetyl-CoA => Malonyl-CoA. ATP + Acetyl-CoA + HCO3- <=> ADP + Orthophosphate + Malonyl-CoA (R00742, EC 6.4.1.2). Catalysed by acetyl-CoA carboxylase, biotin carboxylase subunit: RLEG12_05780, RLEG12_19140; acetyl-CoA carboxylase carboxyl transferase subunit alpha: RLEG12_29430; acetyl-CoA carboxylase carboxyl transferase subunit beta: RLEG12_31390; acetyl-CoA carboxylase biotin carboxyl carrier protein: RLEG12_05785, RLEG12_19145.
* Acetyl-CoA <=> Acetate. Acetyl-CoA + Propanoate <=> Acetate + Propanoyl-CoA (R00928, EC 2.8.3.1). Catalysed by propionate CoA-transferase: RLEG12_04385, RLEG12_17995.
* Acetyl-CoA => alpha-Isopropylmalate. alpha-Isopropylmalate + CoA <=> Acetyl-CoA + 3-Methyl-2-oxobutanoic acid + H2O (R01213, EC 2.3.3.13). Catalysed by 2-isopropylmalate synthase: RLEG12_16510, RLEG12_25245.
* (R)-Lactate => Pyruvate. (R)-Lactate + 2 Ferricytochrome c <=> Pyruvate + 2 Ferrocytochrome c + 2 H+ (R00197, EC 1.1.2.4). Catalysed by D-lactate dehydrogenase (cytochrome): RLEG12_23855.
* Oxaloacetate <=> Phosphoenolpyruvate. ATP + Oxaloacetate <=> ADP + Phosphoenolpyruvate + CO2 (R00341, EC 4.1.1.49). Catalysed by phosphoenolpyruvate carboxykinase (ATP): RLEG12_31460.
* Phosphoenolpyruvate => Pyruvate. Nucleoside triphosphate + Pyruvate <=> NDP + Phosphoenolpyruvate (R02320, EC 2.7.1.40). Catalysed by pyruvate kinase: RLEG12_27885.
* (S)-Malate <=> Fumarate. (S)-Malate <=> Fumarate + H2O (R01082, EC 4.2.1.2). Catalysed by fumarate hydratase, class I: RLEG12_21520; fumarate hydratase, class II: aspA (RLEG12_21510).
* (S)-Lactate => Pyruvate. (S)-Lactate + 2 Ferricytochrome c <=> Pyruvate + 2 Ferrocytochrome c + 2 H+ (R00196, EC 1.1.2.3). Catalysed by L-lactate dehydrogenase (cytochrome): RLEG12_05360, RLEG12_11665, lldD (RLEG12_25620).
* Ethanol <=> Acetaldehyde. Ethanol + NADP+ <=> Acetaldehyde + NADPH + H+ (R00746, EC 1.1.1.2). Catalysed by alcohol dehydrogenase (NADP+): RLEG12_23625.
* Acetaldehyde <=> Acetate. Acetaldehyde + NAD+ + H2O <=> Acetate + NADH + H+ (R00710, EC 1.2.1.3). Catalysed by aldehyde dehydrogenase (NAD+): RLEG12_05255, RLEG12_08565, RLEG12_09640, RLEG12_09805.
* Acetaldehyde <=> Acetate. Acetaldehyde + NADP+ + H2O <=> Acetate + NADPH + H+ (R00711, EC 1.2.1.-). Catalysed by aldehyde dehydrogenase: RLEG12_28850.
* Ethanol <=> Acetaldehyde. Ethanol + NAD+ <=> Acetaldehyde + NADH + H+ (R00754, EC 1.1.1.1). Catalysed by alcohol dehydrogenase: RLEG12_15485; S-(hydroxymethyl)glutathione dehydrogenase / alcohol dehydrogenase: RLEG12_10930, RLEG12_20685.
* (R)-S-Lactoylglutathione => (R)-Lactate. (R)-S-Lactoylglutathione + H2O <=> Glutathione + (R)-Lactate (R01736, EC 3.1.2.6). Catalysed by hydroxyacylglutathione hydrolase: RLEG12_24970, RLEG12_29345.
* (R)-Lactaldehyde <=> Methylglyoxal. (R)-Lactaldehyde + NAD+ <=> Methylglyoxal + NADH + H+ (R02527, EC 1.1.1.79). Catalysed by glyoxylate/hydroxypyruvate reductase: RLEG12_05275, RLEG12_08615, RLEG12_09655, RLEG12_32230.
* (R)-S-Lactoylglutathione <=> Methylglyoxal. (R)-S-Lactoylglutathione <=> Glutathione + Methylglyoxal (R02530, EC 4.4.1.5). Catalysed by lactoylglutathione lyase: RLEG12_11980, RLEG12_19220.

Compounds on the reference map, across all species
Pyruvate; Acetyl-CoA; Acetate; Oxaloacetate; Succinate; Formate; Thiamin diphosphate; Phosphoenolpyruvate; Malonyl-CoA; Acetaldehyde; Fumarate; (S)-Malate; (S)-Lactate; Acetyl phosphate; (R)-Lactate; Acetoacetyl-CoA; (S)-Lactaldehyde; Ethanol; Methylglyoxal; (R)-Lactaldehyde; (R)-2-Hydroxybutane-1,2,4-tricarboxylate; (R)-2-Ethylmalate; alpha-Isopropylmalate; Acetylenedicarboxylate; (R)-S-Lactoylglutathione; 2-Hydroxyethylenedicarboxylate; 2-(alpha-Hydroxyethyl)thiamine diphosphate; Acetyl adenylate; 2-Propylmalate; Enzyme N6-(lipoyl)lysine; Enzyme N6-(dihydrolipoyl)lysine; [Dihydrolipoyllysine-residue acetyltransferase] S-acetyldihydrolipoyllysine

Modules complete in this genome
* Pyruvate oxidation, pyruvate => acetyl-CoA (M00307)
* CAM (Crassulacean acid metabolism), light (M00169)

Related pathways
* Glycolysis / Gluconeogenesis; Citrate cycle (TCA cycle); Fatty acid biosynthesis; Alanine, aspartate and glutamate metabolism; Glycine, serine and threonine metabolism; Valine, leucine and isoleucine biosynthesis; Lysine biosynthesis; Glyoxylate and dicarboxylate metabolism; Propanoate metabolism; Butanoate metabolism; Nicotinate and nicotinamide metabolism
